MapMan bin: RNA processing > pre-mRNA splicing > spliceosome-associated non-snRNP MOS4-associated complex (MAC) > core components > component CDC5/MAC1
Species: Trochodendron aralioides
Database: MapMan bin assignment (PLAZA 5.0)
Identifier: 16.2.5.1.2
Parent bin: RNA processing > pre-mRNA splicing > spliceosome-associated non-snRNP MOS4-associated complex (MAC) > core components

Genes assigned to this bin (1):
- TAR362G0879
